Pathway: Arginine and proline metabolism - Streptococcus lactarius
KEGG pathway slat00330
Organism: Streptococcus lactarius (Prokaryotes > Bacteria > Bacilli > Streptococcus)
Derived from the reference map by orthology, which does not show that the pathway is active here.
Class: Metabolism > Amino acid metabolism

## Proline biosynthesis, glutamate => proline (module M00015, complete in this genome)
Step 1: L-Glutamate => L-Glutamyl 5-phosphate. ATP + L-Glutamate <=> ADP + L-Glutamyl 5-phosphate (R00239, EC 2.7.2.11). Catalysed by glutamate 5-kinase: J4854_06600.
Step 2: L-Glutamyl 5-phosphate => L-Glutamate 5-semialdehyde. L-Glutamate 5-semialdehyde + Orthophosphate + NADP+ <=> L-Glutamyl 5-phosphate + NADPH + H+ (R03313, EC 1.2.1.41). Catalysed by glutamate-5-semialdehyde dehydrogenase: J4854_06595.
Step 3: L-Glutamate 5-semialdehyde <=> (S)-1-Pyrroline-5-carboxylate. L-Glutamate 5-semialdehyde <=> (S)-1-Pyrroline-5-carboxylate + H2O (R03314). Non-enzymatic.
Step 4: (S)-1-Pyrroline-5-carboxylate <=> L-Proline. L-Proline + NADP+ <=> (S)-1-Pyrroline-5-carboxylate + NADPH + H+ (R01251, EC 1.5.1.2). Catalysed by pyrroline-5-carboxylate reductase: proC (J4854_06590).

## Further reactions
  (S)-1-Pyrroline-5-carboxylate <=> L-Proline. L-Proline + NAD+ <=> (S)-1-Pyrroline-5-carboxylate + NADH + H+ (R01248, EC 1.5.1.2). Catalysed by pyrroline-5-carboxylate reductase: proC.
  Putrescine => N-Acetylputrescine. Acetyl-CoA + Putrescine <=> CoA + N-Acetylputrescine (R01154, EC 2.3.1.57). Catalysed by diamine N-acetyltransferase: J4854_05765.
  L-1-Pyrroline-3-hydroxy-5-carboxylate => Hydroxyproline. Hydroxyproline + NAD+ <=> L-1-Pyrroline-3-hydroxy-5-carboxylate + NADH + H+ (R03291, EC 1.5.1.2). Catalysed by pyrroline-5-carboxylate reductase: proC.
  L-1-Pyrroline-3-hydroxy-5-carboxylate => Hydroxyproline. Hydroxyproline + NADP+ <=> L-1-Pyrroline-3-hydroxy-5-carboxylate + NADPH + H+ (R03293, EC 1.5.1.2). Catalysed by pyrroline-5-carboxylate reductase: proC.

## Modules complete in this genome
  Proline biosynthesis, glutamate => proline (M00015)
